Translation factors in Vallitalea guaymasensis Ra1766G1

Genome GCF_018141425.1 (Clostridia); 12 of 21 orthologous groups present.

- TufA, Translation elongation factor EF-Tu, a GTPase (COG0050): HYG85_RS08545 (WP_212693111.1, 396 aa)
- Pth, Peptidyl-tRNA hydrolase (COG0193; EC 3.1.1.29): HYG85_RS12040 (WP_113673177.1, 194 aa)
- PrfA, Protein chain release factor RF1 (COG0216): HYG85_RS05455 (WP_212692628.1, 357 aa)
- Efp, Translation elongation factor P (EF-P)/translation initiation factor 5A (eIF-5A) (COG0231): HYG85_RS19880 (WP_113671231.1, 185 aa)
- Tsf, Translation elongation factor EF-Ts (COG0264): HYG85_RS22200 (WP_212691478.1, 306 aa)
- InfC, Translation initiation factor IF-3 (COG0290): HYG85_RS15775 (WP_113673855.1, 164 aa)
- InfA, Translation initiation factor IF-1 (COG0361): HYG85_RS08410 (WP_113672515.1, 72 aa)
- FusA, Translation elongation factor EF-G, a GTPase (COG0480): HYG85_RS00525 (WP_212691852.1, 691 aa), HYG85_RS08550 (WP_212693112.1, 695 aa), HYG85_RS16290 (WP_212690534.1, 656 aa)
- InfB, Translation initiation factor IF-2, a GTPase (COG0532): HYG85_RS24255 (WP_212691780.1, 660 aa)
- PrfB, Protein chain release factor PrfB (COG1186): HYG85_RS15235 (WP_113673693.1, 367 aa)
- SelB, Selenocysteine-specific translation elongation factor SelB (COG3276): HYG85_RS17735 (WP_212690782.1, 631 aa)
- PrfC, Peptide chain release factor RF-3 (COG4108): HYG85_RS14060 (WP_212690199.1, 531 aa)
Not found in this genome: SUI1 (COG0023), SUI2 (COG1093), GCD2 (COG1184), eRF1 (COG1503), GCD7 (COG1601), TIF6 (COG1976), EFB1 (COG2092), TEF1 (COG5256), GCD11 (COG5257)
